Pathway: Carbon fixation in photosynthetic organisms - Bacillus albus
KEGG pathway balu00710
Organism: Bacillus albus (Prokaryotes > Bacteria > Bacilli > Bacillus)
Derived from the reference map by orthology, which does not show that the pathway is active here.
Class: Metabolism > Energy metabolism

Reductive pentose phosphate cycle (Calvin cycle) (module M00165, partly present):
1. CO2 + D-Ribulose 1,5-bisphosphate => 3-Phospho-D-glycerate. Reaction R00024. No gene is listed for this step.
2. 3-Phospho-D-glycerate => 3-Phospho-D-glyceroyl phosphate. ATP + 3-Phospho-D-glycerate <=> ADP + 3-Phospho-D-glyceroyl phosphate (R01512, EC 2.7.2.3). Catalysed by phosphoglycerate kinase: QRY64_28400.
3. 3-Phospho-D-glyceroyl phosphate => D-Glyceraldehyde 3-phosphate. D-Glyceraldehyde 3-phosphate + Orthophosphate + NAD+ <=> 3-Phospho-D-glyceroyl phosphate + NADH + H+ (R01061, EC 1.2.1.12, 1.2.1.59). Catalysed by glyceraldehyde 3-phosphate dehydrogenase (phosphorylating): gap (QRY64_28405); glyceraldehyde-3-phosphate dehydrogenase (NAD(P)+) (phosphorylating): QRY64_25820. Alternatively: D-Glyceraldehyde 3-phosphate + Orthophosphate + NADP+ <=> 3-Phospho-D-glyceroyl phosphate + NADPH + H+ (R01063, EC 1.2.1.59). Catalysed by glyceraldehyde-3-phosphate dehydrogenase (NAD(P)+) (phosphorylating): QRY64_25820.
4. D-Glyceraldehyde 3-phosphate <=> Glycerone phosphate (R01015, EC 5.3.1.1). Catalysed by triosephosphate isomerase (TIM): tpiA (QRY64_28395).
5. D-Glyceraldehyde 3-phosphate + Glycerone phosphate => D-Fructose 1,6-bisphosphate. D-Fructose 1,6-bisphosphate <=> Glycerone phosphate + D-Glyceraldehyde 3-phosphate (R01068, EC 4.1.2.13). Catalysed by fructose-bisphosphate aldolase, class II: QRY64_01515, QRY64_29465.
6. D-Fructose 1,6-bisphosphate => D-Fructose 6-phosphate. D-Fructose 1,6-bisphosphate + H2O <=> D-Fructose 6-phosphate + Orthophosphate (R00762, EC 3.1.3.11). Catalysed by fructose-1,6-bisphosphatase II: glpX (QRY64_27745), glpX (QRY64_29455).
7. D-Fructose 6-phosphate + D-Glyceraldehyde 3-phosphate <=> D-Erythrose 4-phosphate + D-Xylulose 5-phosphate (R01067, EC 2.2.1.1). Catalysed by transketolase: tkt (QRY64_19535), tkt (QRY64_21000).
8. D-Erythrose 4-phosphate + Glycerone phosphate => Sedoheptulose 1,7-bisphosphate. Sedoheptulose 1,7-bisphosphate <=> Glycerone phosphate + D-Erythrose 4-phosphate (R01829, EC 4.1.2.13). Catalysed by fructose-bisphosphate aldolase, class II: QRY64_01515, QRY64_29465.
9. From the product of step 7: D-Erythrose 4-phosphate + D-Fructose 6-phosphate => Sedoheptulose 7-phosphate + D-Glyceraldehyde 3-phosphate. Sedoheptulose 7-phosphate + D-Glyceraldehyde 3-phosphate <=> D-Erythrose 4-phosphate + D-Fructose 6-phosphate (R08575, EC 2.2.1.2). Catalysed by transaldolase: fsa (QRY64_05695), fsa (QRY64_19525).
10. From the product of step 8: Sedoheptulose 1,7-bisphosphate => Sedoheptulose 7-phosphate. Reaction R01845. No gene is listed for this step.
11. Sedoheptulose 7-phosphate + D-Glyceraldehyde 3-phosphate <=> D-Ribose 5-phosphate + D-Xylulose 5-phosphate (R01641, EC 2.2.1.1). Catalysed by transketolase: tkt.
12. D-Ribose 5-phosphate <=> D-Ribulose 5-phosphate (R01056, EC 5.3.1.6). Catalysed by ribose 5-phosphate isomerase A: rpiA (QRY64_15605); ribose 5-phosphate isomerase B: rpiB (QRY64_29365).
13. From the product of step 11: D-Xylulose 5-phosphate => D-Ribulose 5-phosphate. D-Ribulose 5-phosphate <=> D-Xylulose 5-phosphate (R01529, EC 5.1.3.1). Catalysed by ribulose-phosphate 3-epimerase: rpe (QRY64_22190).
14. D-Ribulose 5-phosphate => D-Ribulose 1,5-bisphosphate. Reaction R01523. No gene is listed for this step.

Further reactions:
* Oxaloacetate => (S)-Malate. (S)-Malate + NAD+ <=> Oxaloacetate + NADH + H+ (R00342, EC 1.1.1.37). Catalysed by malate dehydrogenase: mdh (QRY64_25870).
* Oxaloacetate => Phosphoenolpyruvate. ATP + Oxaloacetate <=> ADP + Phosphoenolpyruvate + CO2 (R00341, EC 4.1.1.49). Catalysed by phosphoenolpyruvate carboxykinase (ATP): pckA (QRY64_26795).
